Organism: Micromonospora zingiberis. Proteins placed by automatic annotation (unreviewed entries).

Sub-pathway: (S)-dihydroorotate from bicarbonate
Step 1 of 3: carbamoyl-phosphate synthase (glutamine-hydrolyzing) (EC 6.3.5.5); glutaminase (EC 3.5.1.2). Genes: carA (E0H26_20500, A0A4R0GIW7)
  hydrogencarbonate + L-glutamine + 2 ATP + H2O = carbamoyl phosphate + L-glutamate + 2 ADP + phosphate + 2 H(+) [RHEA:18633]
  L-glutamine + H2O = L-glutamate + NH4(+) [RHEA:15889]
Step 1 of 3: carbamoyl-phosphate synthase (glutamine-hydrolyzing) (EC 6.3.5.5); carbamoyl-phosphate synthase (ammonia) (EC 6.3.4.16). Genes: carB (E0H26_20505, A0A4R0GIQ3)
  hydrogencarbonate + L-glutamine + 2 ATP + H2O = carbamoyl phosphate + L-glutamate + 2 ADP + phosphate + 2 H(+) [RHEA:18633]
  hydrogencarbonate + NH4(+) + 2 ATP = carbamoyl phosphate + 2 ADP + phosphate + 2 H(+) [RHEA:18029]
Step 2 of 3: aspartate carbamoyltransferase (EC 2.1.3.2). Genes: pyrB (E0H26_20490, A0A4R0GEC1)
  carbamoyl phosphate + L-aspartate = N-carbamoyl-L-aspartate + phosphate + H(+) [RHEA:20013]
Step 3 of 3: dihydroorotase (EC 3.5.2.3). Genes: pyrC (E0H26_20495, A0A4R0GFD5)
  (S)-dihydroorotate + H2O = N-carbamoyl-L-aspartate + H(+) [RHEA:24296]

Sub-pathway: orotate from (S)-dihydroorotate (quinone route)
Step 1 of 1: dihydroorotate dehydrogenase (quinone) (EC 1.3.5.2). Genes: pyrD (E0H26_20510, A0A4R0GDQ2)
  (S)-dihydroorotate + a quinone = orotate + a quinol [RHEA:30187]

Sub-pathway: UMP from orotate
Step 1 of 2: orotate phosphoribosyltransferase (EC 2.4.2.10). Genes: pyrE (E0H26_22145, A0A4R0G932)
  orotidine 5'-phosphate + diphosphate = orotate + 5-phospho-alpha-D-ribose 1-diphosphate [RHEA:10380]
Step 2 of 2: orotidine-5'-phosphate decarboxylase (EC 4.1.1.23). Genes: pyrF (E0H26_20520, A0A4R0GJ02)
  orotidine 5'-phosphate + H(+) = UMP + CO2 [RHEA:11596]

Pathway: UMP biosynthesis via de novo pathway (pyrimidine metabolism) in Micromonospora zingiberis.
